Guanine degradation in Pararhodobacter aggregans

Class: Purine metabolism. Proteins placed by automatic annotation (unreviewed entries).

Sub-pathway: xanthine from guanine
Step 1 of 1: guanine deaminase (EC 3.5.4.3). Genes: guaD (DDE23_20490, A0A2T7ULR8), guaD (DDE23_18985, A0A2T7UMG8)
  guanine + H2O + H(+) = xanthine + NH4(+) [RHEA:14665]
